Gluconeogenesis in Ruegeria profundi

Class: Carbohydrate biosynthesis. Proteins placed by automatic annotation (unreviewed entries).

Member: pyruvate, water dikinase (EC 2.7.9.2). Genes: AVO44_18455 (A0A0X3TN60)
  pyruvate + ATP + H2O = phosphoenolpyruvate + AMP + phosphate + 2 H(+) [RHEA:11364]
Member: glucose-6-phosphate isomerase (EC 5.3.1.9). Genes: pgi (AVO44_01320, A0A0X3U283)
  alpha-D-glucose 6-phosphate = beta-D-fructose 6-phosphate [RHEA:11816]
Member: triose-phosphate isomerase (EC 5.3.1.1). Genes: tpiA (AVO44_08285, A0A0X3TWU9)
  D-glyceraldehyde 3-phosphate = dihydroxyacetone phosphate [RHEA:18585]
Member: phosphoenolpyruvate carboxykinase (ATP) (EC 4.1.1.49). Genes: pckA (AVO44_16185, A0A0X3TNX3)
  oxaloacetate + ATP = phosphoenolpyruvate + ADP + CO2 [RHEA:18617]
Member: pyruvate carboxylase (EC 6.4.1.1). Genes: AVO44_09180 (A0A0X3TUK0)
  hydrogencarbonate + pyruvate + ATP = oxaloacetate + ADP + phosphate + H(+) [RHEA:20844]
